A KEGG organism pathway
Organism: Microcoleus vaginatus (Prokaryotes > Bacteria > Cyanobacteriota > Microcoleus)
Genes are placed on KEGG's reference pathway by orthology. The organism may not use every step.

Reaction sequence 1 (genes listed for only part of it):
Step 1: Chorismate <=> Isochorismate (R01717, EC 5.4.4.2). Catalysed by menaquinone-specific isochorismate synthase: D0A34_26155.
Step 2: Isochorismate => 2-Succinyl-5-enolpyruvyl-6-hydroxy-3-cyclohexene-1-carboxylate. Isochorismate + 2-Oxoglutarate <=> 2-Succinyl-5-enolpyruvyl-6-hydroxy-3-cyclohexene-1-carboxylate + CO2 (R08165, EC 2.2.1.9). Catalysed by 2-succinyl-5-enolpyruvyl-6-hydroxy-3-cyclohexene-1-carboxylate synthase: D0A34_26150.
Step 3: 2-Succinyl-5-enolpyruvyl-6-hydroxy-3-cyclohexene-1-carboxylate => (1R,6R)-6-Hydroxy-2-succinylcyclohexa-2,4-diene-1-carboxylate. 2-Succinyl-5-enolpyruvyl-6-hydroxy-3-cyclohexene-1-carboxylate <=> (1R,6R)-6-Hydroxy-2-succinylcyclohexa-2,4-diene-1-carboxylate + Pyruvate (R08166, EC 4.2.99.20). Catalysed by 2-succinyl-6-hydroxy-2,4-cyclohexadiene-1-carboxylate synthase: menH (D0A34_26165).
Step 4: (1R,6R)-6-Hydroxy-2-succinylcyclohexa-2,4-diene-1-carboxylate => 2-Succinylbenzoate. 2-Succinylbenzoate + H2O <=> (1R,6R)-6-Hydroxy-2-succinylcyclohexa-2,4-diene-1-carboxylate (R04031, EC 4.2.1.113). Catalysed by o-succinylbenzoate synthase: D0A34_26170.
Step 5: 2-Succinylbenzoate => 2-Succinylbenzoyl-CoA. ATP + 2-Succinylbenzoate + CoA <=> AMP + Diphosphate + 2-Succinylbenzoyl-CoA (R04030, EC 6.2.1.26). Catalysed by o-succinylbenzoate---CoA ligase: D0A34_26175.
Step 6: 2-Succinylbenzoyl-CoA <=> 1,4-Dihydroxy-2-naphthoyl-CoA. 2-Succinylbenzoyl-CoA <=> 1,4-Dihydroxy-2-naphthoyl-CoA + H2O (R07263, EC 4.1.3.36). Catalysed by naphthoate synthase: D0A34_04545.
Step 7: 1,4-Dihydroxy-2-naphthoyl-CoA => 1,4-Dihydroxy-2-naphthoate. 1,4-Dihydroxy-2-naphthoyl-CoA + H2O <=> 1,4-Dihydroxy-2-naphthoate + CoA (R07262, EC 3.1.2.28). Catalysed by 1,4-dihydroxy-2-naphthoyl-CoA hydrolase: D0A34_26185.
Step 8: 1,4-Dihydroxy-2-naphthoate => 2-Carboxy-1,4-naphthoquinone. Reaction R12254. No gene is listed for this step.
Step 9: 2-Carboxy-1,4-naphthoquinone + Phytyl diphosphate => 2-Phytyl-1,4-naphthoquinone. Phytyl diphosphate + 2-Carboxy-1,4-naphthoquinone <=> 2-Phytyl-1,4-naphthoquinone + Diphosphate + CO2 (R12255, EC 2.5.1.130). Catalysed by 2-carboxy-1,4-naphthoquinone phytyltransferase: D0A34_26160.
Step 10: 2-Phytyl-1,4-naphthoquinone => Demethylphylloquinol. 2-Phytyl-1,4-naphthoquinone + NADPH + H+ <=> Demethylphylloquinol + NADP+ (R11061, EC 1.6.5.12). Catalysed by demethylphylloquinone reductase: D0A34_10010.
Step 11: Demethylphylloquinol => Phylloquinol. Demethylphylloquinol + S-Adenosyl-L-methionine <=> Phylloquinol + S-Adenosyl-L-homocysteine (R04994, EC 2.1.1.329). Catalysed by demethylphylloquinol methyltransferase: ubiE (D0A34_25885).

Reaction sequence 2 (genes listed for only part of it):
Step 1: Phytyl diphosphate + Homogentisate => 2-Methyl-6-phytylquinol. Phytyl diphosphate + Homogentisate <=> 2-Methyl-6-phytylquinol + Diphosphate + CO2 (R07500, EC 2.5.1.115). Catalysed by homogentisate phytyltransferase / homogentisate geranylgeranyltransferase: D0A34_10565.
Step 2: 2-Methyl-6-phytylquinol => 2,3-Dimethyl-5-phytylquinol. Reaction R07501. No gene is listed for this step.
Step 3: 2,3-Dimethyl-5-phytylquinol => gamma-Tocopherol. Reaction R07502. No gene is listed for this step.
Step 4: gamma-Tocopherol => alpha-Tocopherol. S-Adenosyl-L-methionine + gamma-Tocopherol <=> S-Adenosyl-L-homocysteine + alpha-Tocopherol (R07236, EC 2.1.1.95). Catalysed by tocopherol O-methyltransferase: D0A34_10570.
Step 5: From the product of step 1: 2-Methyl-6-phytylquinol => delta-Tocopherol. Reaction R07503. No gene is listed for this step.
Step 6: delta-Tocopherol => beta-Tocopherol. delta-Tocopherol + S-Adenosyl-L-methionine <=> beta-Tocopherol + S-Adenosyl-L-homocysteine (R07504, EC 2.1.1.95). Catalysed by tocopherol O-methyltransferase: D0A34_10570.
Step 7: From the substrate of step 1: Geranylgeranyl diphosphate + Homogentisate => 6-Geranylgeranyl-2-methylbenzene-1,4-diol. Geranylgeranyl diphosphate + Homogentisate <=> Diphosphate + 6-Geranylgeranyl-2-methylbenzene-1,4-diol + CO2 (R10708, EC 2.5.1.116). Catalysed by homogentisate phytyltransferase / homogentisate geranylgeranyltransferase: D0A34_10565.
Step 8: 6-Geranylgeranyl-2-methylbenzene-1,4-diol => 6-Geranylgeranyl-2,3-dimethylbenzene-1,4-diol. Reaction R10710. No gene is listed for this step.
Step 9: 6-Geranylgeranyl-2,3-dimethylbenzene-1,4-diol => gamma-Tocotrienol. Reaction R10624. No gene is listed for this step.
Step 10: gamma-Tocotrienol => alpha-Tocotrienol. S-Adenosyl-L-methionine + gamma-Tocotrienol <=> S-Adenosyl-L-homocysteine + alpha-Tocotrienol (R10491, EC 2.1.1.95). Catalysed by tocopherol O-methyltransferase: D0A34_10570.
Step 11: From the product of step 7: 6-Geranylgeranyl-2-methylbenzene-1,4-diol => delta-Tocotrienol. Reaction R10623. No gene is listed for this step.
Step 12: delta-Tocotrienol => beta-Tocotrienol. S-Adenosyl-L-methionine + delta-Tocotrienol <=> S-Adenosyl-L-homocysteine + beta-Tocotrienol (R10492, EC 2.1.1.95). Catalysed by tocopherol O-methyltransferase: D0A34_10570.

Reaction sequence 3 (genes listed for only part of it):
Step 1: Chorismate <=> 4-Hydroxybenzoate. 4-Hydroxybenzoate + Pyruvate <=> Chorismate (R01302, EC 4.1.3.40). Catalysed by chorismate lyase: D0A34_11260.
Step 2: 4-Hydroxybenzoate + all-trans-Polyprenyl diphosphate => 4-Hydroxy-3-polyprenylbenzoate. Reaction R05000. No gene is listed for this step.
Step 3: 4-Hydroxy-3-polyprenylbenzoate => 2-Polyprenylphenol. 2-Polyprenylphenol + CO2 <=> 4-Hydroxy-3-polyprenylbenzoate (R04985, EC 4.1.1.98). Catalysed by 4-hydroxy-3-polyprenylbenzoate decarboxylase: D0A34_18470; flavin prenyltransferase: D0A34_10775.
Step 4: 2-Polyprenylphenol => 2-Polyprenyl-6-hydroxyphenol. Reaction R08768. No gene is listed for this step.
Step 5: 2-Polyprenyl-6-hydroxyphenol => 2-Polyprenyl-6-methoxyphenol. 2-Polyprenyl-6-hydroxyphenol + S-Adenosyl-L-methionine <=> 2-Polyprenyl-6-methoxyphenol + S-Adenosyl-L-homocysteine (R08769, EC 2.1.1.222). Catalysed by 2-polyprenyl-6-hydroxyphenyl methylase / 3-demethylubiquinone-9 3-methyltransferase: ubiG (D0A34_02685).
Step 6: 2-Polyprenyl-6-methoxyphenol => 2-Methoxy-6-all-trans-polyprenyl-1,4-benzoquinol. 2-Polyprenyl-6-methoxyphenol + Oxygen <=> 2-Methoxy-6-all-trans-polyprenyl-1,4-benzoquinol + H2O (R12658, EC 1.14.13.-). Catalysed by 2-octaprenyl-6-methoxyphenol hydroxylase: D0A34_18935.
Step 7: 2-Methoxy-6-all-trans-polyprenyl-1,4-benzoquinol => 5-Methoxy-2-methyl-3-(all-trans-polyprenyl)benzene-1,4-diol. Reaction R09737. No gene is listed for this step.
Step 8: 5-Methoxy-2-methyl-3-(all-trans-polyprenyl)benzene-1,4-diol => 3-Demethylubiquinol. Reaction R12067. No gene is listed for this step.
Step 9: 3-Demethylubiquinol => Ubiquinol. S-Adenosyl-L-methionine + 3-Demethylubiquinol <=> S-Adenosyl-L-homocysteine + Ubiquinol (R12657, EC 2.1.1.64). Catalysed by 2-polyprenyl-6-hydroxyphenyl methylase / 3-demethylubiquinone-9 3-methyltransferase: ubiG.

Further reactions:
- 3-(4-Hydroxyphenyl)pyruvate => Homogentisate. 3-(4-Hydroxyphenyl)pyruvate + Oxygen <=> Homogentisate + CO2 (R02521, EC 1.13.11.27). Catalysed by 4-hydroxyphenylpyruvate dioxygenase: hppD (D0A34_18425).
- 2-Polyprenyl-6-methoxyphenol + Oxygen <=> 2-Polyprenyl-6-methoxy-1,4-benzoquinone + H2O (R08773, EC 1.14.13.-). Catalysed by 2-octaprenyl-6-methoxyphenol hydroxylase: D0A34_18935.

Compounds on the reference map, across all species:
L-Tyrosine; 4-Hydroxybenzoate; p-Coumaroyl-CoA; Chorismate; Geranyl diphosphate; Geranylgeranyl diphosphate; Ubiquinol; trans-Cinnamate; Homogentisate; 4-Coumarate; Menaquinone; Isochorismate; 3-(4-Hydroxyphenyl)pyruvate; Phylloquinone; alpha-Tocopherol; gamma-Tocopherol; 2-Succinylbenzoate; 4-Hydroxybenzoyl-CoA; 2-Succinylbenzoyl-CoA; Phylloquinol; 1,4-Dihydroxy-2-naphthoate; (R)-3-(4-Hydroxyphenyl)lactate; 4-(beta-D-Glucosyloxy)benzoate; all-trans-Nonaprenyl diphosphate; Phytyl diphosphate; 2-Polyprenylphenol; (1R,6R)-6-Hydroxy-2-succinylcyclohexa-2,4-diene-1-carboxylate; Menaquinol; all-trans-Polyprenyl diphosphate; 4-Hydroxy-3-polyprenylbenzoate; Vitamin K1 epoxide; Spirodilactone; Geranylhydroquinone; 2-Phytyl-1,4-naphthoquinone; delta-Tocopherol; beta-Tocopherol; alpha-Tocotrienol; beta-Tocotrienol; gamma-Tocotrienol; delta-Tocotrienol; 1,4-Dihydroxy-2-naphthoyl-CoA; 2-Methyl-6-phytylquinol; 2,3-Dimethyl-5-phytylquinol; 2-Succinyl-5-enolpyruvyl-6-hydroxy-3-cyclohexene-1-carboxylate; Plastoquinol-9; Futalosine; Dehypoxanthine futalosine; Cyclic dehypoxanthine futalosine; 1,4-Dihydroxy-6-naphthoate; Shikonin; 2-Polyprenyl-6-hydroxyphenol; 2-Polyprenyl-6-methoxyphenol; 3,4-Dihydroxy-5-polyprenylbenzoate; 3-Methoxy-4-hydroxy-5-polyprenylbenzoate; 2-Methyl-6-solanyl-1,4-benzoquinol; Geranyl-hydroxybenzoate; 3''-Hydroxy-geranylhydroquinone; Deoxyshikonin; Dihydroechinofuran; Dihydroshikonofuran; Demethylmenaquinol; 2-Methoxy-6-all-trans-polyprenyl-1,4-benzoquinol; 5-Methoxy-2-methyl-3-(all-trans-polyprenyl)benzene-1,4-diol; 2,3-Epoxymenaquinone; 6-Geranylgeranyl-2-methylbenzene-1,4-diol; 6-Geranylgeranyl-2,3-dimethylbenzene-1,4-diol; 3-[(1-Carboxyvinyl)oxy]benzoate; 6-Amino-6-deoxyfutalosine; Demethylphylloquinol; 3-Demethylubiquinol; 2-Carboxy-1,4-naphthoquinone

The pathway described above: Ubiquinone and other terpenoid-quinone biosynthesis - Microcoleus vaginatus
KEGG pathway mvag00130
Class: Metabolism > Metabolism of cofactors and vitamins

Ubiquinone (UQ), also called coenzyme Q, and plastoquinone (PQ) are electron carriers in oxidative phosphorylation and photosynthesis, respectively. The quinoid nucleus of ubiquinone is derived from the shikimate pathway; 4-hydroxybenzoate is directly formed from chorismate in bacteria, while it can be formed from either chorismate or tyrosine in yeast. The following biosynthesis of terpenoid moiety involves reactions of prenylation, decarboxylation, and three hydroxylations alternating with three methylations. The order of these reactions are somewhat different between bacteria and yeast. Phylloquinone (vitamin K1), menaquinone (vitamin K2), and tocopherol (vitamin E) are fat-soluble vitamins. Phylloquinone is a compound present in all photosynthetic plants serving as a cofactor for photosystem I-mediated electron transport. Menaquinone is an obligatory component of the electron-transfer pathway in bacteria.

Modules complete in this genome:
- Phylloquinone biosynthesis, chorismate (+ phytyl-PP) => phylloquinol (M00932)

Related pathways:
- Oxidative phosphorylation; Phenylalanine, tyrosine and tryptophan biosynthesis; Terpenoid backbone biosynthesis
